# Autophagy - animal - Hemitrygon akajei (red stingray)
KEGG pathway haka04140
Organism: Hemitrygon akajei (red stingray) (Eukaryotes > Animals > other Vertebrates > Cartilaginous fishes)
The steps and any description are KEGG's general ones. This genome's genes are matched to them by orthology.
Class: Cellular Processes > Transport and catabolism

Interactions and regulation (reference wiring, genes placed by orthology):
  The complex of igf1ra + 140728757 [INS] activates irs1 group (irs1, irs2b, 140729802 [IRS1], 140734223 [IRS2]).
  The complex of igf1ra + 140728757 [INS] indirectly activates mrasa group (mrasa, rras2, 140729768 [HRAS], 140731969 [NRAS], 140719058 [RRAS2]).
  irs1 group activates pik3cd group (pik3cd, pik3cb, pik3r1, pik3r3b, 140729246 [PIK3CA_B_D]).
  pik3cd group activates Phosphatidylinositol-3,4,5-trisphosphate by phosphorylation.
  Phosphatidylinositol-3,4,5-trisphosphate activates 140735622 [PDPK1].
  140735622 [PDPK1] activates akt3a/140716503 [AKT] by phosphorylation.
  akt3a/140716503 [AKT] inhibits the complex of tsc2 + tsc1b by phosphorylation.
  The complex of tsc2 + tsc1b inhibits rheb/140741149 [RHEB].
  rheb/140741149 [RHEB] activates the complex of rptor + deptor/140736059 [DEPTOR] + mtor + akt1s1 + mlst8.
  The complex of rptor + deptor/140736059 [DEPTOR] + mtor + akt1s1 + mlst8 activates igbp1 and 140731592 [RPS6KB].
  The complex of rptor + deptor/140736059 [DEPTOR] + mtor + akt1s1 + mlst8 inhibits ulk1b/ulk2 and atg13 by phosphorylation.
  140731592 [RPS6KB] indirectly inhibits irs1 group.
  igbp1 activates ppp2cb/140739152 [PPP2C].
  ppp2cb/140739152 [PPP2C] inhibits ulk1b/ulk2 by dephosphorylation.
  ulk1b/ulk2 activates rb1cc1, atg13, becn1 and smcr8a by phosphorylation.
  ulk1b/ulk2 activates atg14.
  ulk1b/ulk2 binds atg101.
  atg13 activates atg9b/140728121 [ATG9], atg14 and vmp1.
  atg13 binds rb1cc1 and atg101.
  rb1cc1 activates atg16l1/140727086 [ATG16L1].
  vmp1 activates becn1.
  becn1 activates nrbf2b and pik3c3.
  nrbf2b activates pik3c3.
  pik3c3 activates 1-Phosphatidyl-D-myo-inositol by phosphorylation.
  atg14 activates nrbf2b.
  atg14 binds becn1.
  mrasa group indirectly activates 140735622 [PDPK1].
  mrasa group activates raf1b.
  raf1b activates map2k1/map2k2a by phosphorylation.
  map2k1/map2k2a activates mapk1 by phosphorylation.
  mapk1 activates the complex of tsc2 + tsc1b by phosphorylation.
  140715319 [PTEN] inhibits Phosphatidylinositol-3,4,5-trisphosphate by dephosphorylation.
  deptor/140736059 [DEPTOR] inhibits mtor.
  The complex of ikbke/tbk1 + tank activates smcr8a by phosphorylation.
  The complex of c9orf72 + wdr41 + smcr8a activates rab8a/140734306 [RAB39B].
  rab8a/140734306 [RAB39B] binds GDP.
  c9orf72 binds ulk1b/ulk2, atg13 and rb1cc1.
  rab8a/140734306 [RAB39B] binds GTP.
  rab8a/140734306 [RAB39B] activates sqstm1.
  hif1aa/140737336 [HIF1A] indirectly activates ddit4 and bnip3/140726139 [BNIP3].
  bnip3/140726139 [BNIP3] inhibits rheb/140741149 [RHEB] and the complex of bcl2b + bcl2l1.
  The complex of bcl2b + bcl2l1 inhibits becn1.
  ddit4 activates the complex of tsc2 + tsc1b.
  The complex of rraga + rragca/140733264 [RRAGC_D] activates the complex of rptor + deptor/140736059 [DEPTOR] + mtor + akt1s1 + mlst8.
  mlst8 binds mtor.
  stk11 activates prkaa2 by phosphorylation.
  prkaa2 activates the complex of tsc2 + tsc1b by phosphorylation.
  prkaa2 inhibits rptor by phosphorylation.
  rptor binds mtor.
  140738379 [CAMKK2] activates prkaa2 by phosphorylation.
  map3k7 activates prkaa2 by phosphorylation.
  prkacba/140740207 [PKA] inhibits prkaa2, ulk1b/ulk2, atg13 and gabarapl2 group (gabarapl2, map1lc3b, 140730048 [MAP1LC], 140736185 [MAP1LC]) by phosphorylation.
  prkacba/140740207 [PKA] activates akt1s1 by phosphorylation.
  akt1s1 inhibits mtor and rptor.
  itpr1b inhibits becn1.
  traf6 activates ulk1b/ulk2 by ubiquitination.
  tp53inp2b activates vmp1 and gabarapl2 group.
  stx17 activates atg14.
  supt20h activates atg9b/140728121 [ATG9].
  140736735 [SH3GLB1] activates uvrag and atg9b/140728121 [ATG9].
  uvrag indirectly inhibits atg14.
  uvrag activates rubcn and becn1.
  rubcn indirectly inhibits pik3c3.
  eif2ak3 activates 140725124 [EIF2S1] by phosphorylation.
  eif2ak4 activates 140725124 [EIF2S1] by phosphorylation.
  dapk2b group (dapk2b, dapk3, dapk1, 140735124 [DAPK]) activates becn1 by phosphorylation.
  pik3r4 activates pik3c3.
  mtmr4/mtmr3 inhibits 1-Phosphatidyl-1D-myo-inositol 3-phosphate by dephosphorylation.
  1-Phosphatidyl-1D-myo-inositol 3-phosphate activates wipi1/wipi2/wdr45b and zfyve1.
  wipi1/wipi2/wdr45b activates atg16l1/140727086 [ATG16L1].
  mtmr14 inhibits 1-Phosphatidyl-1D-myo-inositol 3-phosphate by dephosphorylation.
  atg7 activates atg12 and gabarapl2 group.
  atg12 binds atg5.
  atg10 activates atg12.
  atg16l1/140727086 [ATG16L1] binds the complex of atg5 + atg12.
  rab33ba activates atg16l1/140727086 [ATG16L1].
  The complex of atg12 + atg5 + atg16l1/140727086 [ATG16L1] activates atg3.
  The complex of atg12 + atg5 + atg16l1/140727086 [ATG16L1] indirectly activates gabarapl2 group.
  atg3 activates gabarapl2 group.
  prkcq indirectly activates gabarapl2 group.
  atg4b group (atg4b, atg4a, atg4c, 140740255 [ATG4]) activates gabarapl2 group.
  cflara inhibits atg3.
  Phosphatidylethanolamine binds gabarapl2 group.
  gabarapl2 group binds sqstm1 group (sqstm1, nbr1a, optn, tax1bp1b, wdfy3, 140741517 [TAX1BP1]).
  sqstm1 group binds uba52 group (uba52, rps27a, 140717575 [RP-L40e], 140732531 [RP-S27Ae], 140731556 [UBB_C]).
  stx17 binds snap29.
  snap29 binds vamp8/140738030 [VAMP8].
  ykt6 binds snap29.
  snap29 binds stx7l.
  gabarapl2 group binds epg5, plekhm1, vps11 group (vps11, vps16, vps18, vps33a, vps39, vps41), birc6 and gorasp2/gorasp1b/140741215 [GORASP].
  epg5 binds 140716064 [RAB7A]/140741699 [RAB7A]/140717318 [RAB7B].
  gorasp2/gorasp1b/140741215 [GORASP] binds lamp1a/lamp2.
  vps11 group binds 140716064 [RAB7A]/140741699 [RAB7A]/140717318 [RAB7B].
  plekhm1 binds 140716064 [RAB7A]/140741699 [RAB7A]/140717318 [RAB7B].

Genes:
  pik3c3 (140737729): phosphatidylinositol 3-kinase [K00914; EC 2.7.1.137]
  pik3cd (140718455): phosphatidylinositol-4,5-bisphosphate 3-kinase catalytic subunit alpha/beta/delta [K00922; EC 2.7.1.153]
  pik3cb (140725452): phosphatidylinositol-4,5-bisphosphate 3-kinase catalytic subunit alpha/beta/delta [K00922; EC 2.7.1.153]
  140729246: phosphatidylinositol-4,5-bisphosphate 3-kinase catalytic subunit alpha/beta/delta [K00922; EC 2.7.1.153]
  140715319: phosphatidylinositol-3,4,5-trisphosphate 3-phosphatase and dual-specificity protein phosphatase PTEN [K01110; EC 3.1.3.16, 3.1.3.48, 3.1.3.67]
  140730182: cathepsin B [K01363; EC 3.4.22.1]
  140740009: procathepsin L-like isoform X1 [K01365; EC 3.4.22.15]
  140719327: cathepsin D [K01379; EC 3.4.23.5]
  ctsd (140729560): cathepsin D [K01379; EC 3.4.23.5]
  bcl2b (140713826): apoptosis regulator Bcl-2 [K02161]
  pik3r1 (140728983): phosphoinositide-3-kinase regulatory subunit alpha/beta/delta [K02649]
  pik3r3b (140736929): phosphoinositide-3-kinase regulatory subunit alpha/beta/delta [K02649]
  140729768: GTPase HRas [K02833]
  140717575: ubiquitin-large subunit ribosomal protein L40e [K02927]
  uba52 (140739854): ubiquitin-large subunit ribosomal protein L40e [K02927]
  rps27a (140730497): ubiquitin-small subunit ribosomal protein S27Ae [K02977]
  140732531: ubiquitin-small subunit ribosomal protein S27Ae [K02977]
  traf6 (140729435): TNF receptor-associated factor 6 [K03175; EC 2.3.2.27]
  140725124: translation initiation factor 2 subunit 1 [K03237]
  prkacba (140736702): protein kinase A [K04345; EC 2.7.11.11]
  140740207: protein kinase A [K04345; EC 2.7.11.11]
  raf1b (140741764): RAF proto-oncogene serine/threonine-protein kinase [K04366; EC 2.7.11.1]
  map2k1 (140718680): mitogen-activated protein kinase kinase 1 [K04368; EC 2.7.12.2]
  map2k2a (140740022): mitogen-activated protein kinase kinase 2 [K04369; EC 2.7.12.2]
  mapk1 (140732958): mitogen-activated protein kinase 1/3 [K04371; EC 2.7.11.24]
  ppp2cb (140726311): serine/threonine-protein phosphatase 2A catalytic subunit [K04382; EC 3.1.3.16]
  140739152: serine/threonine-protein phosphatase 2A catalytic subunit [K04382; EC 3.1.3.16]
  map3k7 (140733748): mitogen-activated protein kinase kinase kinase 7 [K04427; EC 2.7.11.25]
  140716503: RAC serine/threonine-protein kinase [K04456; EC 2.7.11.1]
  akt3a (140730283): RAC serine/threonine-protein kinase [K04456; EC 2.7.11.1]
  140728757: insulin-like [K04526]
  bcl2l1 (140735939): Bcl-2-like 1 (apoptosis regulator Bcl-X) [K04570]
  140731592: ribosomal protein S6 kinase beta [K04688; EC 2.7.11.1]
  cflara (140728227): CASP8 and FADD-like apoptosis regulator [K04724]
  itpr1b (140741909): inositol 1,4,5-triphosphate receptor type 1 [K04958]
  igf1ra (140714363): insulin-like growth factor 1 receptor [K05087; EC 2.7.10.1]
  ikbke (140717215): TANK-binding kinase 1 [K05410; EC 2.7.11.10]
  tbk1 (140734602): TANK-binding kinase 1 [K05410; EC 2.7.11.10]
  140741680: novel protein kinase C delta type [K06068; EC 2.7.11.13]
  140735622: 3-phosphoinositide dependent protein kinase-1 [K06276; EC 2.7.11.1]
  lamp1a (140727987): lysosomal-associated membrane protein 1/2 [K06528]
  lamp2 (140734311): lysosomal-associated membrane protein 1/2 [K06528]
  irs2b (140726590): insulin receptor substrate 2 [K07187]
  140734223: insulin receptor substrate 2 [K07187]
  prkaa2 (140737009): 5'-AMP-activated protein kinase, catalytic alpha subunit [K07198; EC 2.7.11.31]
  mtor (140718213): serine/threonine-protein kinase mTOR [K07203; EC 2.7.11.1]
  rptor (140714752): regulatory associated protein of mTOR [K07204]
  tsc1b (140731087): tuberous sclerosis 1 [K07206]
  tsc2 (140735316): tuberous sclerosis 2 [K07207]
  rheb (140732384): Ras homolog enriched in brain [K07208]
  140741149: Ras homolog enriched in brain [K07208]
  stk11 (140739762): serine/threonine-protein kinase 11 [K07298; EC 2.7.11.1]
  140738379: calcium/calmodulin-dependent protein kinase kinase 2 [K07359; EC 2.7.11.17]
  140731969: GTPase NRas [K07828]
  140719058: Ras-related protein R-Ras2 [K07830]
  rras2 (140729585): Ras-related protein R-Ras2 [K07830]
  mrasa (140715205): Ras-related protein M-Ras [K07831]
  140716064: ras-related protein rab7-like isoform X1 [K07897; EC 3.6.5.2]
  140741699: ras-related protein Rab-7a [K07897; EC 3.6.5.2]
  140717318: Ras-related protein Rab-7B [K07898]
  rab8a (140740066): Ras-related protein Rab-8A [K07901]
  rab33ba (140726395): Ras-related protein Rab-33B [K07920]
  140734306: Ras-related protein Rab-39B [K07925]
  mlst8 (140735687): target of rapamycin complex subunit LST8 [K08266]
  hif1aa (140724846): hypoxia-inducible factor 1 alpha [K08268]
  140737336: hypoxia-inducible factor 1 alpha [K08268]
  ulk2 (140731620): serine/threonine-protein kinase ULK2 [K08269; EC 2.7.11.1]
  ddit4 (140714286): DNA-damage-inducible transcript 4 [K08270]
  atg13 (140729446): autophagy-related protein 13 [K08331]
  pik3r4 (140713696): phosphoinositide-3-kinase, regulatory subunit 4 [K08333; EC 2.7.11.1]
  becn1 (140741368): beclin [K08334]
  atg12 (140716044): ubiquitin-like protein ATG12 [K08336]
  atg7 (140742150): ubiquitin-like modifier-activating enzyme ATG7 [K08337]
  atg5 (140733047): autophagy-related protein 5 [K08339]
  gabarapl2 (140740766): GABA(A) receptor-associated protein [K08341]
  atg4b (140725291): cysteine protease ATG4 [K08342; EC 3.4.22.-]
  atg4a (140734226): cysteine protease ATG4 [K08342; EC 3.4.22.-]
  atg4c (140737070): cysteine protease ATG4 [K08342; EC 3.4.22.-]
  140740255: cysteine protease ATG4 [K08342; EC 3.4.22.-]
  atg3 (140727767): ubiquitin-like-conjugating enzyme ATG3 [K08343]
  stx7l (140733644): syntaxin 7 [K08488]
  stx17 (140732111): syntaxin 17 [K08491]
  snap29 (140730880): synaptosomal-associated protein 29 [K08509]
  vamp8 (140735528): vesicle-associated membrane protein 8 [K08512]
  140738030: vesicle-associated membrane protein 8 [K08512]
  ykt6 (140735763): synaptobrevin homolog YKT6 [K08516]
  140731556: polyubiquitin-C [K08770]
  dapk2b (140714105): death-associated protein kinase [K08803; EC 2.7.11.1]
  140735124: death-associated protein kinase [K08803; EC 2.7.11.1]
  dapk3 (140740017): death-associated protein kinase [K08803; EC 2.7.11.1]
  dapk1 (140741228): death-associated protein kinase [K08803; EC 2.7.11.1]
  ern1 (140714813): serine/threonine-protein kinase/endoribonuclease IRE1 [K08852; EC 2.7.11.1, 3.1.26.-]
  ern2 (140735636): serine/threonine-protein kinase/endoribonuclease IRE1 [K08852; EC 2.7.11.1, 3.1.26.-]
  eif2ak3 (140726161): eukaryotic translation initiation factor 2-alpha kinase 3 [K08860; EC 2.7.11.1]
  140730048: microtubule-associated protein 1 light chain [K10435]
  140736185: microtubule-associated protein 1 light chain [K10435]
  map1lc3b (140740724): microtubule-associated protein 1 light chain [K10435]
  birc6 (140730303): baculoviral IAP repeat-containing protein 6 (apollon) [K10586; EC 2.3.2.23]
  140736735: endophilin-B1 [K11248]
  tank (140728535): TRAF family member-associated NF-kappa-B activator [K12650]
  sqstm1 (140739112): sequestosome 1 [K14381]
  bnip3 (140715406): BCL2/adenovirus E1B 19 kDa protein-interacting protein 3 [K15464]
  140726139: BCL2/adenovirus E1B 19 kDa protein-interacting protein 3 [K15464]
  irs1 (140725658): insulin receptor substrate 1 [K16172]
  140729802: insulin receptor substrate 1 [K16172]
  akt1s1 (140719169): proline-rich AKT1 substrate 1 [K16184]
  rraga (140734414): Ras-related GTP-binding protein A/B [K16185]
  rragca (140719612): Ras-related GTP-binding protein C/D [K16186]
  140733264: Ras-related GTP-binding protein C/D [K16186]
  eif2ak4 (140725216): eukaryotic translation initiation factor 2-alpha kinase 4 [K16196; EC 2.7.11.1]
  rb1cc1 (140726293): RB1-inducible coiled-coil protein 1 [K17589]
  zfyve1 (140725235): zinc finger FYVE domain-containing protein 1 [K17603]
  igbp1 (140734264): immunoglobulin-binding protein 1 [K17606]
  atg10 (140739188): ubiquitin-like-conjugating enzyme ATG10 [K17888]
  atg14 (140724995): beclin 1-associated autophagy-related key regulator [K17889]
  atg16l1 (140725370): autophagy-related protein 16-1 [K17890]
  140727086: autophagy-related protein 16-1 [K17890]
  atg9b (140727593): autophagy-related protein 9 [K17907]
  140728121: autophagy-related protein 9 [K17907]
  wipi1 (140714707): autophagy-related protein 18 [K17908]
  wipi2 (140735499): autophagy-related protein 18 [K17908]
  nbr1a (140741385): next to BRCA1 gene 1 protein [K17987]
  prkcq (140738756): novel protein kinase C theta type [K18052; EC 2.7.11.13]
  mtmr4 (140731797): myotubularin-related protein 3/4 [K18082; EC 3.1.3.48, 3.1.3.64, 3.1.3.95]
  mtmr3 (140738317): myotubularin-related protein 3/4 [K18082; EC 3.1.3.48, 3.1.3.64, 3.1.3.95]
  mtmr14 (140742065): myotubularin-related protein 14 [K18086; EC 3.1.3.64, 3.1.3.95]
  rubcn (140725618): run domain Beclin-1 interacting and cysteine-rich containing protein [K19330]
  atg101 (140727557): autophagy-related protein 101 [K19730]
  optn (140738771): optineurin [K19946]
  vps11 (140716877): vacuolar protein sorting-associated protein 11 [K20179]
  vps16 (140728323): vacuolar protein sorting-associated protein 16 [K20180]
  vps18 (140725268): vacuolar protein sorting-associated protein 18 [K20181]
  vps33a (140738344): vacuolar protein sorting-associated protein 33A [K20182]
  vps39 (140725215): Vam6/Vps39-like protein vacuolar protein sorting-associated protein 39 [K20183]
  vps41 (140717814): vacuolar protein sorting-associated protein 41 [K20184]
  deptor (140716324): DEP domain-containing mTOR-interacting protein [K20402]
  140736059: DEP domain-containing mTOR-interacting protein [K20402]
  supt20h (140726915): transcription factor SPT20 homolog [K21245]
  nrbf2b (140715282): nuclear receptor-binding factor 2 [K21246]
  tp53inp2b (140736183): tumor protein p53-inducible nuclear protein 2 [K21247]
  vmp1 (140731594): vacuole membrane protein 1 [K21248]
  uvrag (140727064): UV radiation resistance-associated gene protein [K21249]
  tax1bp1b (140713864): Tax1-binding protein 1 [K21347]
  140741517: Tax1-binding protein 1 [K21347]
  ulk1b (140730909): serine/threonine-protein kinase ULK1 [K21357; EC 2.7.11.1]
  wdfy3 (140738115): WD repeat and FYVE domain-containing protein 3 [K22262]
  wdr45b (140714576): WD repeat-containing protein 45 [K22991]
  plekhm1 (140741036): pleckstrin homology domain-containing family M member 1 [K23282]
  c9orf72 (140729195): guanine nucleotide exchange protein C9orf72 [K23609]
  wdr41 (140729010): WD repeat-containing protein 41 [K23610]
  smcr8a (140735486): guanine nucleotide exchange protein SMCR8 [K23611]
  epg5 (140737738): ectopic P granules protein 5 [K23883]
  gorasp2 (140728492): Golgi reassembly-stacking protein [K26797]
  gorasp1b (140732395): Golgi reassembly-stacking protein [K26797]
  140741215: Golgi reassembly-stacking protein [K26797]
